7-cyano-7-deazaguanine biosynthesis in Companilactobacillus nodensis DSM 19682 = JCM 14932 = NBRC 107160

Class: Purine metabolism. Proteins placed by automatic annotation (unreviewed entries).

Member: 6-carboxytetrahydropterin synthase (EC 4.1.2.50). Genes: FD03_GL000057 (A0A0R1K9K4)
  7,8-dihydroneopterin 3'-triphosphate + H2O = 6-carboxy-5,6,7,8-tetrahydropterin + triphosphate + acetaldehyde + 2 H(+) [RHEA:27966]
